Target: Ptch1
Organism: Mus musculus (translated from human by orthology)
Identifier: Q61115
Protein name: Protein patched homolog 1

Regulation collected from pathway and interaction resources:
Gli2 (Transcription activator GLI2) activates Ptch1 [ACSN, Wang; PMID 11001584, 11493558, 14555646, 15087129, 15140221, 15520176, 16054035, 16396903, 16406505, 16413481, 16571352, 16880536, 17000779, 17845852, 18497536, 18698484, 18813803, 19049965, 19190345, 20107231, 20143239, 20712011, 9216996, 9609833]
Gli1 (Transcription activator GLI1) activates Ptch1 [ACSN, SPIKE, Wang; PMID 11001584, 11960000, 12138125, 14555646, 15087129, 15520176, 16054035, 16158046, 16328026, 16396903, 16406505, 16571352, 16880536, 17000779, 17035233, 18813803, 19190345, 19219074, 19736394, 20107231, 21059263, 21442356]
Shh (Sonic hedgehog protein) inhibits (majority of sources) or activates Ptch1 [BioGRID, CellCall, CellTalkDB, Cui2007, EMBRACE, Fantom5, HINT, HPMR, HPRD, ICELLNET, IntAct, KEGG, KEGG-MEDICUS, Kirouac2010, NetPath, Ramilowski2015, SIGNOR, SPIKE, STRING, SignaLink3, Wang, connectomeDB2020, iTALK; PMID 16867986, 9811851, 16282375, 21339334, 30613383, 19561609, 29954986, 29995851, 30139912, 31127104, 31548691, 31555730, 27647915, 169, 8906787, 14556242, 15618519, 20083481, 23331499]
Gli3 (Transcription activator GLI3) inhibits (majority of sources) or activates Ptch1 [ACSN, Wang; PMID 11001584, 12435627, 15087129, 16054035, 16169709, 16396903, 16406505, 16413481, 16880536, 17000779, 19032343, 19114989, 19809516, 20107231, 20562908, 21234400, 9216996]
Ihh (Indian hedgehog protein) inhibits (majority of sources) or activates Ptch1 [CancerCellMap, CellTalkDB, Cui2007, EMBRACE, Fantom5, HPMR, HPRD, ICELLNET, KEGG, KEGG-MEDICUS, Kirouac2010, NetPath, Ramilowski2015, SIGNOR, SPIKE, STRING, SignaLink3, Wang, connectomeDB2020, iTALK; PMID 115627869811851, 9811851, 11562786, 29274272, 98, 20083481, 19399989, 23331499]
Dhh (Desert hedgehog protein) activates (majority of sources) or inhibits Ptch1 [CancerCellMap, CellTalkDB, Cellinker, Cui2007, EMBRACE, Fantom5, HPRD, KEGG-MEDICUS, Kirouac2010, NetPath, Ramilowski2015, SPIKE, STRING, SignaLink3, Wang, connectomeDB2020, iTALK; PMID 9811851, 8906787, 20083481, 19399989, 23331499]
Casp3 (Caspase-3) inhibits Ptch1 [SIGNOR; PMID 12907805, 23074268]
Cdk1 (Cyclin-dependent kinase 1) acts on Ptch1 [CancerCellMap, HPRD, PhosphoPoint, SPIKE, Wang; PMID 11331587, 1331587]
Gas1 (Growth arrest-specific protein 1) acts on Ptch1 [ACSN, KEGG; PMID 17848687]
Gpc6 activates Ptch1 [SIGNOR; PMID 31756413]
Hipk2 (Homeodomain-interacting protein kinase 2) acts on Ptch1 [HPRD, PhosphoPoint; PMID 12874272]
Slitrk5 (SLIT and NTRK-like protein 5) inhibits Ptch1 [SIGNOR; PMID 34326333]
Gli3 (Transcription activator GLI3) induces transcription of Ptch1 [ExTRI, GEREDB, HOCOMOCO, KEGG, KEGG-MEDICUS, NTNU.Curated, Pavlidis2021, SIGNOR, DoRothEA confidence C; PMID 10077605, 15087129, 16571352, 17419683, 19860666, 24276242, 28533268]
Gli1 (Transcription activator GLI1) induces transcription of Ptch1 [ARACNe-GTEx, ExTRI, KEGG, KEGG-MEDICUS, NTNU.Curated, Pavlidis2021, SIGNOR, TFactS, DoRothEA confidence A; PMID 11719506, 15087129, 16571352, 19860666, 21076395]
Gli2 (Transcription activator GLI2) induces transcription of Ptch1 [ExTRI, GEREDB, KEGG, KEGG-MEDICUS, NTNU.Curated, Pavlidis2021, SIGNOR, TFactS, DoRothEA confidence A; PMID 14691458, 15087129, 16571352, 19574535, 9636069]
Ar (Androgen receptor) regulates transcription of Ptch1 [HTRIdb; PMID 20610535]
Ctnnb1 (Catenin beta-1) induces transcription of Ptch1 [TFactS; PMID 12782598]
Foxp3 (Forkhead box protein P3) regulates transcription of Ptch1 [HTRIdb; PMID 20554955]
Meis1 (Homeobox protein Meis1) induces transcription of Ptch1 [Pavlidis2021; PMID 24496080]
Sox4 (Transcription factor SOX-4) induces transcription of Ptch1 [ExTRI, NTNU.Curated; PMID 19147588]
Binding partners, no direction known: Clca2 [Cui2007, Wang]; Daam1 [Cui2007, Wang]; Ino80b [KEGG]; Ptch1 [BioGRID, HINT, NetPath; PMID 31168089, 30139912, 31127104, 31548691, 19502428, 8906787, 9811851]